NAD(+) biosynthesis in Gillisia mitskevichiae

Class: Cofactor biosynthesis. Proteins placed by automatic annotation (unreviewed entries).

Sub-pathway: nicotinate D-ribonucleotide from nicotinate
Step 1 of 1: nicotinate phosphoribosyltransferase (EC 6.3.4.21). Genes: BC962_0504 (A0A495PZ77)
  5-phospho-alpha-D-ribose 1-diphosphate + nicotinate + ATP + H2O = nicotinate beta-D-ribonucleotide + ADP + phosphate + diphosphate [RHEA:36163]

Sub-pathway: quinolinate from L-kynurenine
Step 1 of 3: kynurenine 3-monooxygenase (EC 1.14.13.9). Genes: kmo (BC962_2964, A0A495P201)
  L-kynurenine + NADPH + O2 + H(+) = 3-hydroxy-L-kynurenine + NADP(+) + H2O [RHEA:20545]
Step 2 of 3: kynureninase (EC 3.7.1.3). Genes: kynU (BC962_2969, A0A495NZ42)
  L-kynurenine + H2O = anthranilate + L-alanine + H(+) [RHEA:16813]
  3-hydroxy-L-kynurenine + H2O = 3-hydroxyanthranilate + L-alanine + H(+) [RHEA:25143]
Step 3 of 3: 3-hydroxyanthranilate 3,4-dioxygenase (EC 1.13.11.6). Genes: nbaC (BC962_0249, A0A495PZ52)
  3-hydroxyanthranilate + O2 = (2Z,4Z)-2-amino-3-carboxymuconate 6-semialdehyde [RHEA:17953]

Sub-pathway: nicotinate D-ribonucleotide from quinolinate
Step 1 of 1: nicotinate-nucleotide diphosphorylase (carboxylating) (EC 2.4.2.19). Genes: BC962_3142 (A0A495NY44)
  nicotinate beta-D-ribonucleotide + CO2 + diphosphate = quinolinate + 5-phospho-alpha-D-ribose 1-diphosphate + 2 H(+) [RHEA:12733]

Sub-pathway: deamido-NAD(+) from nicotinate D-ribonucleotide
Step 1 of 1: nicotinate-nucleotide adenylyltransferase (EC 2.7.7.18). Genes: nadD (BC962_0444, A0A495PYA2)
  nicotinate beta-D-ribonucleotide + ATP + H(+) = deamido-NAD(+) + diphosphate [RHEA:22860]

Sub-pathway: NAD(+) from deamido-NAD(+) (ammonia route)
Step 1 of 1: NAD(+) synthase (EC 6.3.1.5). Genes: BC962_1131 (A0A495Q018)
  deamido-NAD(+) + NH4(+) + ATP = AMP + diphosphate + NAD(+) + H(+) [RHEA:21188]
